Phosphatidylserine biosynthesis in Jaculus jaculus

Class: Phospholipid metabolism. Proteins placed by automatic annotation (unreviewed entries).

Member: L-serine-phosphatidylethanolamine phosphatidyltransferase (EC 2.7.8.29). Genes: ENSJJAG00000018157.1 (A0A8C5KV09)
  a 1,2-diacyl-sn-glycero-3-phosphoethanolamine + L-serine = a 1,2-diacyl-sn-glycero-3-phospho-L-serine + ethanolamine [RHEA:27606]
  1-hexadecanoyl-2-(9Z-octadecenoyl)-sn-glycero-3-phosphoethanolamine + L-serine = 1-hexadecanoyl-2-(9Z-octadecenoyl)-sn-glycero-3-phospho-L-serine + ethanolamine [RHEA:41484]
  1-(1Z-octadecenyl)-2-(4Z,7Z,10Z,13Z,16Z,19Z-docosahexaenoyl)-sn-glycero-3-phosphoethanolamine + L-serine = 1-(1Z-octadecenyl)-2-(4Z,7Z,10Z,13Z,16Z,19Z-docosahexaenoyl)-sn-glycero-3-phospho-L-serine + ethanolamine [RHEA:41496]
  1-octadecanoyl-2-(5Z,8Z,11Z,14Z)-eicosatetraenoyl-sn-glycero-3-phosphoethanolamine + L-serine = 1-octadecanoyl-2-(5Z,8Z,11Z,14Z)-eicosatetraenoyl-sn-glycero-3-phosphoserine + ethanolamine [RHEA:41500]
  1-(1Z-octadecenyl)-2-(5Z,8Z,11Z,14Z- eicosatetraenoyl)-sn-glycero-3-phosphoethanolamine + L-serine = 1-(1Z-octadecenyl)-2-(5Z,8Z,11Z,14Z-eicosatetraenoyl)-sn-glycero-3-phospho-L-serine + ethanolamine [RHEA:41604]
  1-octadecanoyl-2-(9Z-octadecenoyl)-sn-glycero-3-phosphoethanolamine + L-serine = 1-octadecanoyl-2-(9Z-octadecenoyl)-sn-glycero-3-phospho-L-serine + ethanolamine [RHEA:40795]
  1-hexadecanoyl-2-(4Z,7Z,10Z,13Z,16Z,19Z-docosahexaenoyl)-sn-glycero-3-phosphoethanolamine + L-serine = 1-hexadecanoyl-2-(4Z,7Z,10Z,13Z,16Z,19Z-docosahexaenoyl)-sn-glycero-3-phosphoserine + ethanolamine [RHEA:41488]
  1-(1Z-octadecenyl)-2-(9Z-octadecenoyl)-sn-glycero-3-phosphoethanolamine + L-serine = 1-(1Z-octadecenyl)-2-(9Z-octadecenoyl)-sn-glycero-3-phospho-L-serine + ethanolamine [RHEA:41600]
  1-octadecanoyl-2-(4Z,7Z,10Z,13Z,16Z,19Z-docosahexaenoyl)-sn-glycero-3-phosphoethanolamine + L-serine = 1-octadecanoyl-2-(4Z,7Z,10Z,13Z,16Z,19Z-docosahexaenoyl)-sn-glycero-3-phosphoserine + ethanolamine [RHEA:41492]
Member: L-serine-phosphatidylethanolamine phosphatidyltransferase (EC 2.7.8.29). Genes: Ptdss2 (A0A8C5L994)
  a 1,2-diacyl-sn-glycero-3-phosphoethanolamine + L-serine = a 1,2-diacyl-sn-glycero-3-phospho-L-serine + ethanolamine [RHEA:27606]
  1-octadecanoyl-2-(4Z,7Z,10Z,13Z,16Z,19Z-docosahexaenoyl)-sn-glycero-3-phosphoethanolamine + L-serine = 1-octadecanoyl-2-(4Z,7Z,10Z,13Z,16Z,19Z-docosahexaenoyl)-sn-glycero-3-phosphoserine + ethanolamine [RHEA:41492]
  1-hexadecanoyl-2-(4Z,7Z,10Z,13Z,16Z,19Z-docosahexaenoyl)-sn-glycero-3-phosphoethanolamine + L-serine = 1-hexadecanoyl-2-(4Z,7Z,10Z,13Z,16Z,19Z-docosahexaenoyl)-sn-glycero-3-phosphoserine + ethanolamine [RHEA:41488]
  1-(1Z-octadecenyl)-2-(5Z,8Z,11Z,14Z- eicosatetraenoyl)-sn-glycero-3-phosphoethanolamine + L-serine = 1-(1Z-octadecenyl)-2-(5Z,8Z,11Z,14Z-eicosatetraenoyl)-sn-glycero-3-phospho-L-serine + ethanolamine [RHEA:41604]
  1-(1Z-octadecenyl)-2-(9Z-octadecenoyl)-sn-glycero-3-phosphoethanolamine + L-serine = 1-(1Z-octadecenyl)-2-(9Z-octadecenoyl)-sn-glycero-3-phospho-L-serine + ethanolamine [RHEA:41600]
  1-octadecanoyl-2-(9Z-octadecenoyl)-sn-glycero-3-phosphoethanolamine + L-serine = 1-octadecanoyl-2-(9Z-octadecenoyl)-sn-glycero-3-phospho-L-serine + ethanolamine [RHEA:40795]
  1-(1Z-octadecenyl)-2-(4Z,7Z,10Z,13Z,16Z,19Z-docosahexaenoyl)-sn-glycero-3-phosphoethanolamine + L-serine = 1-(1Z-octadecenyl)-2-(4Z,7Z,10Z,13Z,16Z,19Z-docosahexaenoyl)-sn-glycero-3-phospho-L-serine + ethanolamine [RHEA:41496]
  1-hexadecanoyl-2-(9Z-octadecenoyl)-sn-glycero-3-phosphoethanolamine + L-serine = 1-hexadecanoyl-2-(9Z-octadecenoyl)-sn-glycero-3-phospho-L-serine + ethanolamine [RHEA:41484]
  1-octadecanoyl-2-(5Z,8Z,11Z,14Z)-eicosatetraenoyl-sn-glycero-3-phosphoethanolamine + L-serine = 1-octadecanoyl-2-(5Z,8Z,11Z,14Z)-eicosatetraenoyl-sn-glycero-3-phosphoserine + ethanolamine [RHEA:41500]
Member: L-serine-phosphatidylethanolamine phosphatidyltransferase (EC 2.7.8.29). Genes: ENSJJAG00000024102.1 (A0A8C5P5K4)
  a 1,2-diacyl-sn-glycero-3-phosphoethanolamine + L-serine = a 1,2-diacyl-sn-glycero-3-phospho-L-serine + ethanolamine [RHEA:27606]
  1-octadecanoyl-2-(4Z,7Z,10Z,13Z,16Z,19Z-docosahexaenoyl)-sn-glycero-3-phosphoethanolamine + L-serine = 1-octadecanoyl-2-(4Z,7Z,10Z,13Z,16Z,19Z-docosahexaenoyl)-sn-glycero-3-phosphoserine + ethanolamine [RHEA:41492]
  1-(1Z-octadecenyl)-2-(9Z-octadecenoyl)-sn-glycero-3-phosphoethanolamine + L-serine = 1-(1Z-octadecenyl)-2-(9Z-octadecenoyl)-sn-glycero-3-phospho-L-serine + ethanolamine [RHEA:41600]
  1-octadecanoyl-2-(9Z-octadecenoyl)-sn-glycero-3-phosphoethanolamine + L-serine = 1-octadecanoyl-2-(9Z-octadecenoyl)-sn-glycero-3-phospho-L-serine + ethanolamine [RHEA:40795]
  1-hexadecanoyl-2-(9Z-octadecenoyl)-sn-glycero-3-phosphoethanolamine + L-serine = 1-hexadecanoyl-2-(9Z-octadecenoyl)-sn-glycero-3-phospho-L-serine + ethanolamine [RHEA:41484]
  1-octadecanoyl-2-(5Z,8Z,11Z,14Z)-eicosatetraenoyl-sn-glycero-3-phosphoethanolamine + L-serine = 1-octadecanoyl-2-(5Z,8Z,11Z,14Z)-eicosatetraenoyl-sn-glycero-3-phosphoserine + ethanolamine [RHEA:41500]
  1-(1Z-octadecenyl)-2-(4Z,7Z,10Z,13Z,16Z,19Z-docosahexaenoyl)-sn-glycero-3-phosphoethanolamine + L-serine = 1-(1Z-octadecenyl)-2-(4Z,7Z,10Z,13Z,16Z,19Z-docosahexaenoyl)-sn-glycero-3-phospho-L-serine + ethanolamine [RHEA:41496]
  1-(1Z-octadecenyl)-2-(5Z,8Z,11Z,14Z- eicosatetraenoyl)-sn-glycero-3-phosphoethanolamine + L-serine = 1-(1Z-octadecenyl)-2-(5Z,8Z,11Z,14Z-eicosatetraenoyl)-sn-glycero-3-phospho-L-serine + ethanolamine [RHEA:41604]
  1-hexadecanoyl-2-(4Z,7Z,10Z,13Z,16Z,19Z-docosahexaenoyl)-sn-glycero-3-phosphoethanolamine + L-serine = 1-hexadecanoyl-2-(4Z,7Z,10Z,13Z,16Z,19Z-docosahexaenoyl)-sn-glycero-3-phosphoserine + ethanolamine [RHEA:41488]
Member: L-serine-phosphatidylethanolamine phosphatidyltransferase (EC 2.7.8.29). Genes: ENSJJAG00000018157.1 (A0A8C5L3C7)
  a 1,2-diacyl-sn-glycero-3-phosphoethanolamine + L-serine = a 1,2-diacyl-sn-glycero-3-phospho-L-serine + ethanolamine [RHEA:27606]
  1-(1Z-octadecenyl)-2-(5Z,8Z,11Z,14Z- eicosatetraenoyl)-sn-glycero-3-phosphoethanolamine + L-serine = 1-(1Z-octadecenyl)-2-(5Z,8Z,11Z,14Z-eicosatetraenoyl)-sn-glycero-3-phospho-L-serine + ethanolamine [RHEA:41604]
  1-octadecanoyl-2-(4Z,7Z,10Z,13Z,16Z,19Z-docosahexaenoyl)-sn-glycero-3-phosphoethanolamine + L-serine = 1-octadecanoyl-2-(4Z,7Z,10Z,13Z,16Z,19Z-docosahexaenoyl)-sn-glycero-3-phosphoserine + ethanolamine [RHEA:41492]
  1-hexadecanoyl-2-(9Z-octadecenoyl)-sn-glycero-3-phosphoethanolamine + L-serine = 1-hexadecanoyl-2-(9Z-octadecenoyl)-sn-glycero-3-phospho-L-serine + ethanolamine [RHEA:41484]
  1-(1Z-octadecenyl)-2-(4Z,7Z,10Z,13Z,16Z,19Z-docosahexaenoyl)-sn-glycero-3-phosphoethanolamine + L-serine = 1-(1Z-octadecenyl)-2-(4Z,7Z,10Z,13Z,16Z,19Z-docosahexaenoyl)-sn-glycero-3-phospho-L-serine + ethanolamine [RHEA:41496]
  1-octadecanoyl-2-(5Z,8Z,11Z,14Z)-eicosatetraenoyl-sn-glycero-3-phosphoethanolamine + L-serine = 1-octadecanoyl-2-(5Z,8Z,11Z,14Z)-eicosatetraenoyl-sn-glycero-3-phosphoserine + ethanolamine [RHEA:41500]
  1-hexadecanoyl-2-(4Z,7Z,10Z,13Z,16Z,19Z-docosahexaenoyl)-sn-glycero-3-phosphoethanolamine + L-serine = 1-hexadecanoyl-2-(4Z,7Z,10Z,13Z,16Z,19Z-docosahexaenoyl)-sn-glycero-3-phosphoserine + ethanolamine [RHEA:41488]
  1-(1Z-octadecenyl)-2-(9Z-octadecenoyl)-sn-glycero-3-phosphoethanolamine + L-serine = 1-(1Z-octadecenyl)-2-(9Z-octadecenoyl)-sn-glycero-3-phospho-L-serine + ethanolamine [RHEA:41600]
  1-octadecanoyl-2-(9Z-octadecenoyl)-sn-glycero-3-phosphoethanolamine + L-serine = 1-octadecanoyl-2-(9Z-octadecenoyl)-sn-glycero-3-phospho-L-serine + ethanolamine [RHEA:40795]
Member: L-serine-phosphatidylethanolamine phosphatidyltransferase (EC 2.7.8.29). Genes: Ptdss1 (A0A8C5L959)
  a 1,2-diacyl-sn-glycero-3-phosphoethanolamine + L-serine = a 1,2-diacyl-sn-glycero-3-phospho-L-serine + ethanolamine [RHEA:27606]
  a 1,2-diacyl-sn-glycero-3-phosphocholine + L-serine = a 1,2-diacyl-sn-glycero-3-phospho-L-serine + choline [RHEA:45088]
